Organism: Defluviicoccus vanus. Proteins placed by automatic annotation (unreviewed entries).

Sub-pathway: isocitrate from oxaloacetate
Step 1 of 2: citrate synthase (unknown stereospecificity) (EC 2.3.3.16); citrate (Si)-synthase (EC 2.3.3.1). Genes: gltA (HQ394_18745, A0A7H1N6V1)
  oxaloacetate + acetyl-CoA + H2O = citrate + CoA + H(+) [RHEA:16845]
Step 2 of 2: aconitate hydratase (EC 4.2.1.3); 2-methylisocitrate dehydratase (EC 4.2.1.99). Genes: acnA (HQ394_05750, A0A7H1MZR5)
  citrate = D-threo-isocitrate [RHEA:10336]
  (2S,3R)-3-hydroxybutane-1,2,3-tricarboxylate = 2-methyl-cis-aconitate + H2O [RHEA:17941]

Sub-pathway: succinate from succinyl-CoA (ligase route)
Step 1 of 1: succinate--CoA ligase (ADP-forming) (EC 6.2.1.5); succinate--CoA ligase (GDP-forming) (EC 6.2.1.4). Genes: sucD (HQ394_17405, A0A7H1N6S0)
  succinate + ATP + CoA = succinyl-CoA + ADP + phosphate [RHEA:17661]
  GTP + succinate + CoA = succinyl-CoA + GDP + phosphate [RHEA:22120]
Step 1 of 1: succinate--CoA ligase (ADP-forming) (EC 6.2.1.5); succinate--CoA ligase (GDP-forming) (EC 6.2.1.4); malate--CoA ligase (EC 6.2.1.9). Genes: sucC (HQ394_17410, A0A7H1N4Y4)
  succinate + ATP + CoA = succinyl-CoA + ADP + phosphate [RHEA:17661]
  GTP + succinate + CoA = succinyl-CoA + GDP + phosphate [RHEA:22120]
  (S)-malate + ATP + CoA = (S)-malyl-CoA + ADP + phosphate [RHEA:26193]

Sub-pathway: fumarate from succinate (eukaryal route)
Step 1 of 1: succinate dehydrogenase (EC 1.3.5.1). Genes: HQ394_11480 (A0A7H1N286), HQ394_11475 (A0A7H1N6F0)
  a quinone + succinate = fumarate + a quinol [RHEA:40523]

Sub-pathway: (S)-malate from fumarate
Step 1 of 1: fumarate hydratase (EC 4.2.1.2). Genes: fumC (HQ394_06595, A0A7H1N046)
  (S)-malate = fumarate + H2O [RHEA:12460]

Not placed at a step:
Other members. Genes: sdhD (HQ394_11470, A0A7H1N285)

Pathway: tricarboxylic acid cycle (carbohydrate metabolism) in Defluviicoccus vanus.
